DNA damage response > DNA damage sensing and signalling > DNA damage checkpoint activation > ATR-ATRIP DNA damage sensor complex > kinase co-activator component ATRIP
Cucumis sativus L., MapMan bin assignment (PLAZA 5.0)

Identifier: 14.1.3.1.2
Parent bin: DNA damage response > DNA damage sensing and signalling > DNA damage checkpoint activation > ATR-ATRIP DNA damage sensor complex

Genes assigned to this bin (1):
- CsaV3_3G048750
